Organism: Homo sapiens
Evidence: text mining, prediction, high-throughput screens or automatic expansion of pathway diagrams; not curated as such by hand

Text-mined or predicted regulation:
- ATF3 (Cyclic AMP-dependent transcription factor ATF-3) induces transcription of [this gene product] [ExTRI, GEREDB; PMID 18192274]
- JUN (Transcription factor Jun) induces transcription of [this gene product] [ExTRI, GEREDB; PMID 18192274]
- SP1 (Transcription factor Sp1) induces transcription of [this gene product] [ExTRI; PMID 18192274]
- Transcription factors without a cited paper, each regulates transcription of [this gene product]: CEBPA, CTCF, EGR1, SOX2, STAT1 [PAZAR, DoRothEA confidence D]; E2F4 [RegNetwork, TRED, DoRothEA confidence D]

Target: ECEL1
Identifier: O95672
Protein name: Endothelin-converting enzyme-like 1